Malonyl-CoA biosynthesis in Rhodovulum euryhalinum

Class: Lipid metabolism. Proteins placed by automatic annotation (unreviewed entries).

Sub-pathway: malonyl-CoA from acetyl-CoA
Step 1 of 1: biotin carboxylase (EC 6.3.4.14). Genes: EV655_11067 (A0A4R2KDB4)
  N(6)-biotinyl-L-lysyl-[protein] + hydrogencarbonate + ATP = N(6)-carboxybiotinyl-L-lysyl-[protein] + ADP + phosphate + H(+) [RHEA:13501]
Step 1 of 1: acetyl-CoA carboxytransferase (EC 2.1.3.15). Genes: accD (EV655_102286, A0A4R2KI41), accA (EV655_10761, A0A4R2KKH9)
  N(6)-carboxybiotinyl-L-lysyl-[protein] + acetyl-CoA = N(6)-biotinyl-L-lysyl-[protein] + malonyl-CoA [RHEA:54728]
